A KEGG organism pathway
Organism: Pasteurella dagmatis (Prokaryotes > Bacteria > other Gammaproteobacteria > Pasteurella)
The steps and any description are KEGG's general ones. This genome's genes are matched to them by orthology.

[Reactions]
- (Z)-But-2-ene-1,2,3-tricarboxylate <=> (2S,3R)-3-Hydroxybutane-1,2,3-tricarboxylate. (2S,3R)-3-Hydroxybutane-1,2,3-tricarboxylate <=> (Z)-But-2-ene-1,2,3-tricarboxylate + H2O (R04425, EC 4.2.1.99). Catalysed by aconitate hydratase 2 / 2-methylisocitrate dehydratase: acnB (4362423_01146).
- Propanoyl phosphate <=> Propanoyl-CoA. Propanoyl-CoA + Orthophosphate <=> Propanoyl phosphate + CoA (R00921, EC 2.3.1.8). Catalysed by phosphate acetyltransferase: pta (4362423_00699).
- 2-Oxobutanoate <=> Propanoyl-CoA. 2-Oxobutanoate + CoA <=> Propanoyl-CoA + Formate (R06987, EC 2.3.1.54). Catalysed by formate C-acetyltransferase: pflB (4362423_00369).
- Enzyme N6-(dihydrolipoyl)lysine => Enzyme N6-(lipoyl)lysine. Enzyme N6-(dihydrolipoyl)lysine + NAD+ <=> Enzyme N6-(lipoyl)lysine + NADH + H+ (R07618, EC 1.8.1.4). Catalysed by dihydrolipoyl dehydrogenase: lpd (4362423_00573).
- Propanoate <=> Propanoyl phosphate. ATP + Propanoate <=> ADP + Propanoyl phosphate (R01353, EC 2.7.2.1). Catalysed by acetate kinase: ackA (4362423_00700).
- Acetyl-CoA => Malonyl-CoA. ATP + Acetyl-CoA + HCO3- <=> ADP + Orthophosphate + Malonyl-CoA (R00742, EC 6.4.1.2). Catalysed by acetyl-CoA carboxylase, biotin carboxylase subunit: accC (4362423_01236); acetyl-CoA carboxylase carboxyl transferase subunit alpha: accA (4362423_00889); acetyl-CoA carboxylase carboxyl transferase subunit beta: accD (4362423_00773); acetyl-CoA carboxylase biotin carboxyl carrier protein: accB (4362423_01237).
- Succinate <=> Succinyl-CoA. ATP + Succinate + CoA <=> ADP + Orthophosphate + Succinyl-CoA (R00405, EC 6.2.1.5). Catalysed by succinyl-CoA synthetase alpha subunit: sucD (4362423_00897); succinyl-CoA synthetase beta subunit: sucC (4362423_00898).
- Glycerone phosphate => Methylglyoxal. Glycerone phosphate <=> Methylglyoxal + Orthophosphate (R01016, EC 4.2.3.3). Catalysed by methylglyoxal synthase: mgsA (4362423_00602).
- Methylglyoxal => Hydroxyacetone. Methylglyoxal + NADPH + H+ <=> Hydroxyacetone + NADP+ (R02528, EC 1.1.1.-). Catalysed by NADP-dependent alcohol dehydrogenase: yqhD (4362423_01206).
- Propane-1,2-diol <=> (S)-Lactaldehyde. Propane-1,2-diol + NAD+ <=> (S)-Lactaldehyde + NADH + H+ (R02257, EC 1.1.1.77). Catalysed by lactaldehyde reductase: adhE_1 (4362423_01526).

The pathway described above: Propanoate metabolism - Pasteurella dagmatis
KEGG pathway pdag00640
Class: Metabolism > Carbohydrate metabolism
